A KEGG organism pathway
Organism: Bacteroides difficilis (Prokaryotes > Bacteria > Bacteroidota > Bacteroides)
Genes are placed on KEGG's reference pathway by orthology. The organism may not use every step.
Only part of this genome's gene assignments is listed here.

[Genes]
dnaK (ACNOGP_19685): molecular chaperone DnaK [K04043]
groL (ACNOGP_20530): chaperonin GroEL [K04077; EC 5.6.1.7]

The pathway described above: Integrated stress response (ISR) signaling pathway - Bacteroides difficilis
KEGG pathway bds04156
Class: Cellular Processes > Cell growth and death
